Organism: Mycolicibacterium tokaiense. Proteins placed by automatic annotation (unreviewed entries).

Sub-pathway: L-glutamate 5-semialdehyde from L-glutamate
Step 1 of 2: glutamate 5-kinase (EC 2.7.2.11). Genes: proB (NCTC10821_04972, A0A378TKT6)
  L-glutamate + ATP = L-glutamyl 5-phosphate + ADP [RHEA:14877]
Step 2 of 2: glutamate-5-semialdehyde dehydrogenase (EC 1.2.1.41). Genes: proA_3 (NCTC10821_04984, A0A378TLD1)
  L-glutamate 5-semialdehyde + phosphate + NADP(+) = L-glutamyl 5-phosphate + NADPH + H(+) [RHEA:19541]

Sub-pathway: L-proline from L-glutamate 5-semialdehyde
Step 1 of 1: pyrroline-5-carboxylate reductase (EC 1.5.1.2). Genes: proC (NCTC10821_01817, A0A378TFJ3)
  L-proline + NAD(+) = (S)-1-pyrroline-5-carboxylate + NADH + 2 H(+) [RHEA:14105]
  L-proline + NADP(+) = (S)-1-pyrroline-5-carboxylate + NADPH + 2 H(+) [RHEA:14109]

Not placed at a step:
Other members. Genes: rocD (NCTC10821_01585, A0A378TBE7)

Pathway: L-proline biosynthesis (amino-acid biosynthesis) in Mycolicibacterium tokaiense.
